Organism: Streptomyces hawaiiensis. Proteins placed by automatic annotation (unreviewed entries).

Sub-pathway: CO(2) and formate from oxalate
Step 1 of 2: formyl-CoA transferase (EC 2.8.3.16). Genes: frc (CEB94_34780, A0A6G5RSU9)
  formyl-CoA + oxalate = oxalyl-CoA + formate [RHEA:16545]

Pathway: oxalate degradation (metabolic intermediate degradation) in Streptomyces hawaiiensis.
